Riboflavin metabolism in Photobacterium phosphoreum
Subsystem of Photobacterium_phosphoreum_S17_bc13__testmultiplegenomes.RAST.fbamodel (TheMEMOLab/SalmonMicrobialGenomeAtlas_SMGA), a genome-scale metabolic model of Photobacterium phosphoreum. It holds 9 reactions and 11 genes.
The model file names no subsystems; reactions are grouped by the subsystem or pathway that their identifiers have in BiGG, VMH, KEGG or MetaCyc, so a group may be only a fragment of its pathway.

reaction | equation | compartment | EC | gene rule | PMID
rxn05040_c0: D ribulose 5 phosphate formate lyase L 3 4 dihydroxybutan 2 one 4 phosphate forming | D-Ribulose5-phosphate → Formate + H+ + 3-4-dihydroxy-2-butanone4-phosphate | cytosol_0 | 4.1.99.12 | Photobacterium_phosphoreum_S17_bc13__testmultiplegenomes.RAST.CDS.2695 or Photobacterium_phosphoreum_S17_bc13__testmultiplegenomes.RAST.CDS.3437 | -
rxn03080_c0: 5 amino 6 D ribitylaminouracil butanedionetransferase | 4--1-D-Ribitylamino-5-aminouracil + 3-4-dihydroxy-2-butanone4-phosphate → 2 H2O + Phosphate + H+ + 6-7-Dimethyl-8--1-D-ribityllumazine | cytosol_0 | 2.5.1.78 | Photobacterium_phosphoreum_S17_bc13__testmultiplegenomes.RAST.CDS.3438 or Photobacterium_phosphoreum_S17_bc13__testmultiplegenomes.RAST.CDS.2696 | -
rxn00048_c0: 6 7 Dimethyl 8 1 D ribityllumazine 6 7 dimethyl 8 1 D ribityllumazine 2 3 butanediyltransferase | H+ + 2 6-7-Dimethyl-8--1-D-ribityllumazine → Riboflavin + 4--1-D-Ribitylamino-5-aminouracil | cytosol_0 | 2.5.1.9 | Photobacterium_phosphoreum_S17_bc13__testmultiplegenomes.RAST.CDS.2694 or Photobacterium_phosphoreum_S17_bc13__testmultiplegenomes.RAST.CDS.199 | -
rxn00392_c0: ATP:riboflavin 5'-phosphotransferase | ATP + Riboflavin ⇌ ADP + FMN + H+ | cytosol_0 | 2.7.1.26 | Photobacterium_phosphoreum_S17_bc13__testmultiplegenomes.RAST.CDS.2518 | -
rxn00122_c0: ATP:FMN adenylyltransferase | ATP + FMN → PPi + FAD | cytosol_0 | 2.7.7.2 | Photobacterium_phosphoreum_S17_bc13__testmultiplegenomes.RAST.CDS.2518 | -
rxn00300_c0: GTP 7 8 8 9 dihydrolase diphosphate forming | 3 H2O + GTP → PPi + Formate + 3 H+ + 2,5-Diamino-6-(5'-phosphoribosylamino)-4-pyrimidineone | cytosol_0 | 3.5.4.25 | Photobacterium_phosphoreum_S17_bc13__testmultiplegenomes.RAST.CDS.3439 or Photobacterium_phosphoreum_S17_bc13__testmultiplegenomes.RAST.CDS.2695 or Photobacterium_phosphoreum_S17_bc13__testmultiplegenomes.RAST.CDS.757 or Photobacterium_phosphoreum_S17_bc13__testmultiplegenomes.RAST.CDS.3437 | -
rxn02475_c0: 2 5 Diamino 6 hydroxy 4 5 phosphoribosylamino pyrimidine 2 aminohydrolase | H2O + H+ + 2,5-Diamino-6-(5'-phosphoribosylamino)-4-pyrimidineone → NH3 + 5-Amino-6--5-phosphoribosylaminouracil | cytosol_0 | 3.5.4.26 | Photobacterium_phosphoreum_S17_bc13__testmultiplegenomes.RAST.CDS.2693 or Photobacterium_phosphoreum_S17_bc13__testmultiplegenomes.RAST.CDS.3405 | -
rxn02474_c0: 5-amino-6-(5-phosphoribitylamino)uracil:NADP+ 1'-oxidoreductase | NADP + 5-Amino-6--5-phosphoribitylaminouracil ⇌ NADPH + H+ + 5-Amino-6--5-phosphoribosylaminouracil | cytosol_0 | 1.1.1.193 | Photobacterium_phosphoreum_S17_bc13__testmultiplegenomes.RAST.CDS.2693 | -
rxn10506_c0: 2,5-diamino-6-ribitylamino-4(3H)-pyrimidinone 5'-phosphate deaminase | H2O + H+ + 2,5-diamino-6-ribitylamino-4(3H)-pyrimidinone 5'-phosphate → NH3 + 5-Amino-6--5-phosphoribitylaminouracil | cytosol_0 | 3.5.4.- | Photobacterium_phosphoreum_S17_bc13__testmultiplegenomes.RAST.CDS.3405 or Photobacterium_phosphoreum_S17_bc13__testmultiplegenomes.RAST.CDS.2693 | -